Murein Biosynthesis in Okibacterium fritillariae VKM Ac 2059
Subsystem of EMBL GEMs Okibacterium fritillariae VKM Ac 2059, a genome-scale metabolic model of Okibacterium fritillariae VKM Ac 2059. It holds 8 reactions and 4 genes.
The model file names no subsystems; reactions are grouped by the subsystem or pathway that their identifiers have in BiGG, VMH, KEGG or MetaCyc, so a group may be only a fragment of its pathway.

- H2O + Two linked disacharide pentapeptide and tripeptide murein units (uncrosslinked, middle of chain) → D-Alanine + Two linked disacharide tetrapeptide and tripeptide murein units (uncrosslinked, middle of chain) in the periplasm. Murein D,D-carboxypeptidase (murein5p3p) (periplasm) (EC 3.4.16.4), encoded by WP_079727624.1 or WP_079728472.1.
- 2 Undecaprenyl-diphospho-N-acetylmuramoyl-(N-acetylglucosamine)-L-ala-D-glu-meso-2,6-diaminopimeloyl-D-ala-D-ala [cytosol] → 2 H+ [cytosol] + 2 Undecaprenyl diphosphate [cytosol] + Two linked disacharide pentapeptide murein units (uncrosslinked, middle of chain) [periplasm]. Murein polymerizing transglycosylase, encoded by WP_079727694.1.
- Two linked disacharide pentapeptide murein units (uncrosslinked, middle of chain) → D-Alanine + Two disacharide linked murein units, pentapeptide crosslinked tetrapeptide (A2pm->D-ala) (middle of chain) in the periplasm. Murein crosslinking transpeptidase 1A:(A2pm->D-ala) (periplasm), encoded by WP_079726325.1.
- H2O + Two disacharide linked murein units, pentapeptide crosslinked tetrapeptide (A2pm->D-ala) (middle of chain) → D-Alanine + Two disacharide linked murein units, tetrapeptide corsslinked tetrapeptide (A2pm->D-ala) (middle of chain) in the periplasm. Murein D,D-carboxypeptidase (murein5px4p) (periplasm) (EC 3.4.16.4), encoded by WP_079727624.1 or WP_079728472.1.
- Two linked disacharide pentapeptide murein units (uncrosslinked, middle of chain) → D-Alanyl-D-alanine + Two disacharide linked murein units, pentapeptide corsslinked tripeptide (A2pm->A2pm) (middle of chain) in the periplasm. Murein crosslinking transpeptidase 1B:(A2pm->A2pm) (periplasm), encoded by WP_079726325.1.
- H2O + Two linked disacharide pentapeptide murein units (uncrosslinked, middle of chain) → D-Alanine + Two linked disacharide pentapeptide and tetrapeptide murein units (uncrosslinked, middle of chain) in the periplasm. Murein D,D-carboxypeptidase (murein5p5p) (periplasm) (EC 3.4.16.4), encoded by WP_079727624.1 or WP_079728472.1.
- H2O + Two linked disacharide pentapeptide and tetrapeptide murein units (uncrosslinked, middle of chain) → D-Alanine + Two linked disacharide tetrapeptide murein units (uncrosslinked, middle of chain) in the periplasm. Murein D,D-carboxypeptidase (murein5p4p) (periplasm) (EC 3.4.16.4), encoded by WP_079727624.1 or WP_079728472.1.
- H2O + Two linked disacharide tetrapeptide murein units (uncrosslinked, middle of chain) → D-Alanine + Two linked disacharide tetrapeptide and tripeptide murein units (uncrosslinked, middle of chain) in the periplasm. Murein L,D-carboxypeptidase (murein4p4p) (periplasm) (EC 3.4.17.13), no gene assigned.